# Circadian rhythm - fly - Nilaparvata lugens (brown planthopper)
KEGG pathway nlu04711
Organism: Nilaparvata lugens (brown planthopper) (Eukaryotes > Animals > Insects > other Insecta)
Genes are placed on KEGG's reference pathway by orthology. The organism may not use every step.
Class: Organismal Systems > Environmental adaptation

[Interactions and regulation (reference wiring, genes placed by orthology)]
- sgg phosphorylates tim.
- tim activates the complex of tim + 111060080 [CSNK1E].
- The complex of tim + 111060080 [CSNK1E] changes state to the complex of 111060080 [CSNK1E] + tim.
- The complex of 111060080 [CSNK1E] + tim changes state to 111060080 [CSNK1E].
- 111060080 [CSNK1E] inhibits the complex of 111063388 [ARNTL] + Clk.
- The complex of 111063388 [ARNTL] + Clk induces expression of cwo, 111062677 [VRI], 111045726 [HLF] and tim.
- 111045726 [HLF] induces expression of Clk and 111063388 [ARNTL].
- 111062677 [VRI] represses expression of Clk and 111063388 [ARNTL].

[Genes]
- 111060080: casein kinase I [K08960; EC 2.7.11.1]
- 111056417: protein LSM12 homolog isoform X3 [K23643]
- 111045072: ataxin-2-like protein isoform X1 [K23625]
- 111055153: ataxin-2-like protein [K23625]
- 111062901: uncharacterized protein LOC111062901 [K23644]
- tim (111059901): protein timeless [K12074]
- Clk (111046258): circadian locomoter output cycles protein kaput [K02223; EC 2.3.1.48]
- 111063388: protein cycle isoform X1 [K02296]
- cwo (111050521): transcription factor cwo [K27237]
- 111062677: nuclear factor interleukin-3-regulated protein isoform X1 [K12114]
- 111045726: hepatic leukemia factor isoform X1 [K09057]
- sgg (111053552): glycogen synthase kinase-3 beta isoform X1 [K03083; EC 2.7.11.26]
